Pathway: Alanine, aspartate and glutamate metabolism - Onthophagus taurus (bull-headed dung beetle)
KEGG pathway otu00250
Organism: Onthophagus taurus (bull-headed dung beetle) (Eukaryotes > Animals > Insects > Coleoptera)
Projected from a reference pathway through KEGG orthologs, so not all of it need apply to this organism.
Class: Metabolism > Amino acid metabolism

[GABA (gamma-Aminobutyrate) shunt (module M00027, partly present)]
(1) L-Glutamate => 4-Aminobutanoate. L-Glutamate <=> 4-Aminobutanoate + CO2 (R00261, EC 4.1.1.15). Catalysed by glutamate decarboxylase: Gad1 (111423851).
(2) 4-Aminobutanoate <=> Succinate semialdehyde. 4-Aminobutanoate + 2-Oxoglutarate <=> Succinate semialdehyde + L-Glutamate (R01648, EC 2.6.1.19). Catalysed by 4-aminobutyrate aminotransferase / (S)-3-amino-2-methylpropionate transaminase: 111421195.
(3) Succinate semialdehyde => Succinate. Reaction R00713 or R00714. No gene is listed for this step.

[Further reactions]
L-Glutamate <=> Ammonia + 2-Oxoglutarate. L-Glutamate + NAD+ + H2O <=> 2-Oxoglutarate + Ammonia + NADH + H+ (R00243, EC 1.4.1.3). Catalysed by glutamate dehydrogenase (NAD(P)+): 111416157, 111417170, Gdh (111417303), 111421323, 111422110.
L-Glutamine + 2-Oxoglutarate => L-Glutamate. 2 L-Glutamate + NAD+ <=> L-Glutamine + 2-Oxoglutarate + NADH + H+ (R00093, EC 1.4.1.14). Catalysed by glutamate synthase (NADH): 111413251.
L-Glutamate <=> Ammonia + 2-Oxoglutarate. L-Glutamate + NADP+ + H2O <=> 2-Oxoglutarate + Ammonia + NADPH + H+ (R00248, EC 1.4.1.3). Catalysed by glutamate dehydrogenase (NAD(P)+): 111416157, 111417170, Gdh, 111421323, 111422110.
L-Glutamate => L-Glutamine. ATP + L-Glutamate + Ammonia <=> ADP + Orthophosphate + L-Glutamine (R00253, EC 6.3.1.2). Catalysed by glutamine synthetase: Gs2 (111427100).
L-Glutamine => Ammonia + L-Glutamate. L-Glutamine + H2O <=> L-Glutamate + Ammonia (R00256, EC 3.5.1.2, 6.3.5.5). Catalysed by glutaminase: GLS (111425282); carbamoyl-phosphate synthase / aspartate carbamoyltransferase / dihydroorotase: rudimentary (111425985).
L-Glutamine => Carbamoyl phosphate. 2 ATP + L-Glutamine + HCO3- + H2O <=> 2 ADP + Orthophosphate + L-Glutamate + Carbamoyl phosphate (R00575, EC 6.3.5.5). Catalysed by carbamoyl-phosphate synthase / aspartate carbamoyltransferase / dihydroorotase: rudimentary.
2-Oxoglutaramate => 2-Oxoglutarate. 2-Oxoglutaramate + H2O <=> 2-Oxoglutarate + Ammonia (R00269, EC 3.5.1.3). Catalysed by omega-amidase: 111418375.
L-Glutamine => D-Glucosamine 6-phosphate. L-Glutamine + D-Fructose 6-phosphate <=> L-Glutamate + D-Glucosamine 6-phosphate (R00768, EC 2.6.1.16). Catalysed by glutamine---fructose-6-phosphate transaminase (isomerizing): 111418199.
L-Glutamine => 5-Phosphoribosylamine. 5-Phosphoribosylamine + Diphosphate + L-Glutamate <=> L-Glutamine + 5-Phospho-alpha-D-ribose 1-diphosphate + H2O (R01072, EC 2.4.2.14). Catalysed by amidophosphoribosyltransferase: 111417004, 111418181.
L-Alanine <=> Pyruvate. L-Alanine + 2-Oxoglutarate <=> Pyruvate + L-Glutamate (R00258, EC 2.6.1.2). Catalysed by alanine transaminase: 111428571, 111428646.
L-Alanine => Pyruvate. L-Alanine + Glyoxylate <=> Pyruvate + Glycine (R00369, EC 2.6.1.44). Catalysed by alanine-glyoxylate transaminase / (R)-3-amino-2-methylpropionate-pyruvate transaminase: 111421259; alanine-glyoxylate transaminase / serine-glyoxylate transaminase / serine-pyruvate transaminase: 111427147.
2-Oxosuccinamate => Oxaloacetate. 2-Oxosuccinamate + H2O <=> Oxaloacetate + Ammonia (R00348, EC 3.5.1.3). Catalysed by omega-amidase: 111418375.
L-Aspartate <=> Oxaloacetate. L-Aspartate + 2-Oxoglutarate <=> Oxaloacetate + L-Glutamate (R00355, EC 2.6.1.1). Catalysed by aspartate aminotransferase, cytoplasmic: Got1 (111417846); aspartate aminotransferase, mitochondrial: 111417213, 111426273, Got2 (111427818).
D-Aspartate => Oxaloacetate. D-Aspartate + H2O + Oxygen <=> Oxaloacetate + Ammonia + Hydrogen peroxide (R00359, EC 1.4.3.1). Catalysed by D-aspartate oxidase: Daao1 (111420208).
L-Asparagine => L-Aspartate. L-Asparagine + H2O <=> L-Aspartate + Ammonia (R00485, EC 3.5.1.1). Catalysed by L-asparaginase / beta-aspartyl-peptidase: 111414622, 111420018, 111426349, 111426350, 111427601.
L-Aspartate <=> L-Asparagine. ATP + L-Aspartate + L-Glutamine + H2O <=> AMP + Diphosphate + L-Asparagine + L-Glutamate (R00578, EC 6.3.5.4). Catalysed by asparagine synthase (glutamine-hydrolysing): 111424824.
L-Aspartate => N6-(1,2-Dicarboxyethyl)-AMP. GTP + IMP + L-Aspartate <=> GDP + Orthophosphate + N6-(1,2-Dicarboxyethyl)-AMP (R01135, EC 6.3.4.4). Catalysed by adenylosuccinate synthase: Adss (111419718).
N6-(1,2-Dicarboxyethyl)-AMP => Fumarate. N6-(1,2-Dicarboxyethyl)-AMP <=> Fumarate + AMP (R01083, EC 4.3.2.2). Catalysed by adenylosuccinate lyase: Adsl (111413541).
L-Aspartate => N-Carbamoyl-L-aspartate. Carbamoyl phosphate + L-Aspartate <=> Orthophosphate + N-Carbamoyl-L-aspartate (R01397, EC 2.1.3.2). Catalysed by carbamoyl-phosphate synthase / aspartate carbamoyltransferase / dihydroorotase: rudimentary.
L-Aspartate => N-(L-Arginino)succinate. ATP + L-Citrulline + L-Aspartate <=> AMP + Diphosphate + N-(L-Arginino)succinate (R01954, EC 6.3.4.5). Catalysed by argininosuccinate synthase: Ass (111428285).
N-(L-Arginino)succinate => Fumarate. N-(L-Arginino)succinate <=> Fumarate + L-Arginine (R01086, EC 4.3.2.1). Catalysed by argininosuccinate lyase: Argl (111427635).

[Compounds on the reference map, across all species]
Ammonia; Pyruvate; L-Glutamate; 2-Oxoglutarate; Oxaloacetate; L-Alanine; Succinate; L-Aspartate; L-Glutamine; Fumarate; L-Asparagine; Citrate; Carbamoyl phosphate; Succinate semialdehyde; 4-Aminobutanoate; D-Glucosamine 6-phosphate; D-Aspartate; N-Carbamoyl-L-aspartate; 2-Oxoglutaramate; N-Acetyl-L-aspartate; 2-Oxosuccinamate; 5-Phosphoribosylamine; N-(L-Arginino)succinate; N6-(1,2-Dicarboxyethyl)-AMP; (S)-1-Pyrroline-5-carboxylate; N-Acetylaspartylglutamate; beta-Citryl-L-glutamate; N-Acetylaspartylglutamylglutamate

[Related pathways]
Glycolysis / Gluconeogenesis; Citrate cycle (TCA cycle); Arginine biosynthesis; Purine metabolism; Pyrimidine metabolism; Glycine, serine and threonine metabolism; Arginine and proline metabolism; Histidine metabolism; beta-Alanine metabolism; D-Amino acid metabolism; Glutathione metabolism; Amino sugar and nucleotide sugar metabolism; Pyruvate metabolism; Glyoxylate and dicarboxylate metabolism; Butanoate metabolism; Nicotinate and nicotinamide metabolism; Pantothenate and CoA biosynthesis; Porphyrin metabolism; Nitrogen metabolism
